# potassium channel inhibitors pharmacodynamics pathway

Organism: Chlorocebus sabaeus
Source: Rat Genome Database Pathway Ontology annotations
Evidence codes: ISO sequence orthology

The pathway of anti-diabetic drugs-target interaction and of the biochemical or physiological responses to them. Repaglinide, nateglinide and sulfonylurea are used as inhibitors of ATP-dependent potassium channel. By blocking the channel they stimulate insulin secretion to lower blood glucose level. Genetic variations can cause differences in the response of the organism to the drug.

Genes annotated directly: ISO from SMPDB (6):
- CACNA1A (calcium voltage-gated channel subunit alpha1 A)
- INS (insulin)
- CACNB1 (calcium voltage-gated channel auxiliary subunit beta 1)
- ABCC8 (ATP binding cassette subfamily C member 8)
- CACNA2D2 (calcium voltage-gated channel auxiliary subunit alpha2delta 2)
- SLC2A2 (solute carrier family 2 member 2)

Identifier: PW:0000725
Parent terms: is a anti-diabetic drug pathway
